Organism: Homo sapiens

Components:
- CXADR (Coxsackievirus and adenovirus receptor, UniProt P78310)
- LIPT1 (Lipoyl amidotransferase LIPT1, mitochondrial, UniProt Q9Y234)

hu.MAP: huMAP3_02563.1
Evidence: machine learning method evidence used in automatic assertion (ECO:0008004)

Complex: Predicted complex CXADR-LIPT1
Complex Portal accession: CPX-22521